Organism: Desulfocurvibacter africanus sub africanus Walvis Bay, genome GCF_000212675.2 (Thermodesulfobacteriota); 9 of 12 orthologous groups of one pathway present.

- MetL1, Aspartate kinase (COG0527; EC 2.7.2.4): DESAF_RS13600 (WP_014260716.1, 410 aa)
- Asd, Aspartate-semialdehyde dehydrogenase (COG0136; EC 1.2.1.11): DESAF_RS00150 (WP_014258273.1, 341 aa)
- DapA, 4-hydroxy-tetrahydrodipicolinate synthase (COG0329; EC 4.3.3.7): DESAF_RS13515 (WP_014260701.1, 291 aa)
- DapB, 4-hydroxy-tetrahydrodipicolinate reductase (COG0289; EC 1.17.1.8): DESAF_RS14550 (WP_014260873.1, 261 aa), DESAF_RS14555 (WP_014260874.1, 261 aa)
- DapF, Diaminopimelate epimerase (COG0253; EC 5.1.1.7): DESAF_RS06015 (WP_014259346.1, 282 aa)
- LysA, Diaminopimelate decarboxylase (COG0019; EC 4.1.1.20): DESAF_RS02725 (WP_014258742.1, 397 aa), DESAF_RS15225 (WP_014260987.1, 420 aa)
- ARO8, 2-aminoadipate aminotransferase (COG1167; EC 2.6.1.39): DESAF_RS11905 (WP_014260400.1, 394 aa), DESAF_RS13010 (WP_014260615.1, 474 aa)
- LysX, LysW-2-aminoadipate ligase (COG0189; EC 6.3.2.43): DESAF_RS05300 (WP_014259216.1, 291 aa), DESAF_RS12320 (WP_014260482.1, 490 aa)
- Saccharopine reductase, EC 1.5.1.10 (COG1748): DESAF_RS02720 (WP_014258741.1, 398 aa)
Not found in this genome: DapD (COG2171), AbgB (COG1473), Lys2b (COG3320)

Pathway or system: Lysine biosynthesis.
